Organism: Fontibacillus panacisegetis. Proteins placed by automatic annotation (unreviewed entries).

Sub-pathway: D-glyceraldehyde 3-phosphate and acetaldehyde from 2-deoxy-alpha-D-ribose 1-phosphate
Step 2 of 2: deoxyribose-phosphate aldolase (EC 4.1.2.4). Genes: deoC (SAMN04488542_10434, A0A1G7H7H6), deoC (FHR92_001292, A0A7W3XQW8)
  2-deoxy-D-ribose 5-phosphate = D-glyceraldehyde 3-phosphate + acetaldehyde [RHEA:12821]

Pathway: 2-deoxy-D-ribose 1-phosphate degradation (carbohydrate degradation) in Fontibacillus panacisegetis.
